Organism: Lotus japonicus
Source: MapMan bin assignment (PLAZA 5.0)

Genes assigned to this bin (1):
- Lj4g0021722

MapMan bin: Amino acid metabolism > degradation > branched-chain amino acid > branched-chain alpha-keto acid dehydrogenase complex > lipoamide acyltransferase component E2
Identifier: 4.2.7.2.2
Parent bin: Amino acid metabolism > degradation > branched-chain amino acid > branched-chain alpha-keto acid dehydrogenase complex
